Path2Models BMID000000141690: Glucosinolate biosynthesis
Organism: Photorhabdus luminescens subsp. laumondii (strain TT01)
3 reactions and 5 genes.
The model assigns no subsystems; reactions are grouped by the KEGG pathway of their KEGG reaction, so a group may be only a fragment of its pathway. Arrows are two-way because the pipeline did not curate directions.

- 3-methyl-2-oxobutanoate + L-glutamate <=> L-valine zwitterion + 2-oxoglutarate in the intracellular. L-Valine:2-oxoglutarate aminotransferase (EC 2.6.1.42, 2.6.1.6), encoded by plu1438 or plu3042 or plu4683 or plu0291 or plu3091. KEGG R01214.
- 2-oxoglutarate + L-isoleucine zwitterion <=> (S)-3-methyl-2-oxovalerate + L-glutamate in the intracellular. L-Isoleucine:2-oxoglutarate aminotransferase (EC 2.6.1.42, 2.6.1.67), encoded by plu1438 or plu3042 or plu4683. KEGG R02199.
- 4-methyl-2-oxopentanoate + L-glutamate <=> L-leucine zwitterion + 2-oxoglutarate in the intracellular. L-Leucine:2-oxoglutarate aminotransferase (EC 2.6.1.42, 2.6.1.6, 2.6.1.67), encoded by plu1438 or plu3042 or plu4683. KEGG R01090.